Integrated stress response (ISR) signaling pathway - Pyxicephalus adspersus (African bullfrog)
KEGG pathway pads04156
Organism: Pyxicephalus adspersus (African bullfrog) (Eukaryotes > Animals > Amphibians > Anura)
The steps and any description are KEGG's general ones. This genome's genes are matched to them by orthology.
Only part of this genome's gene assignments is listed here.
Class: Cellular Processes > Cell growth and death

## Genes
EIF2S1 (140342735): translation initiation factor 2 subunit 1 [K03237]
EIF2S2 (140325699): translation initiation factor 2 subunit 2 [K03238]
EIF2B5 (140328612): translation initiation factor eIF-2B subunit epsilon [K03240]
EIF2B3 (140336299): translation initiation factor eIF-2B subunit gamma [K03241]
EIF2S3 (140333673): translation initiation factor 2 subunit 3 [K03242]
EIF2B4 (140327979): translation initiation factor eIF-2B subunit delta [K03680]
EIF2B2 (140342102): translation initiation factor eIF-2B subunit beta [K03754]
HSPA9 (140323574): molecular chaperone DnaK [K04043]
HSPD1 (140335840): chaperonin GroEL [K04077; EC 5.6.1.7]
ATF4 (140337328): cyclic AMP-dependent transcription factor ATF-4 [K04374]
140337329: cyclic AMP-dependent transcription factor ATF-4 [K04374]
DDIT3 (140328087): DNA damage-inducible transcript 3 [K04452]
140323068: tumor necrosis factor receptor superfamily member 10A/B [K04722]
PPP1CB (140329603): serine/threonine-protein phosphatase PP1 catalytic subunit [K06269; EC 3.1.3.16]
PPP1CC (140333879): serine/threonine-protein phosphatase PP1 catalytic subunit [K06269; EC 3.1.3.16]
140335002: serine/threonine-protein phosphatase PP1 catalytic subunit [K06269; EC 3.1.3.16]
MTOR (140341292): serine/threonine-protein kinase mTOR [K07203; EC 2.7.11.1]
RPTOR (140325595): regulatory associated protein of mTOR [K07204]
CHAC2 (140329432): glutathione-specific gamma-glutamylcyclotransferase [K07232; EC 4.3.2.7]
CHAC1 (140341954): glutathione-specific gamma-glutamylcyclotransferase [K07232; EC 4.3.2.7]
MLST8 (140335119): target of rapamycin complex subunit LST8 [K08266]
DDIT4 (140339382): DNA-damage-inducible transcript 4 [K08270]
GABARAPL2 (140338340): GABA(A) receptor-associated protein [K08341]
GABARAPL1 (140339962): GABA(A) receptor-associated protein [K08341]
LONP1 (140326530): ATP-dependent Lon protease [K08675; EC 3.4.21.53]
EIF2AK3 (140327275): eukaryotic translation initiation factor 2-alpha kinase 3 [K08860; EC 2.7.11.1]
140342828: endoplasmic reticulum chaperone BiP [K09490; EC 5.6.1.10]
HSPA5 (140342968): endoplasmic reticulum chaperone BiP [K09490; EC 5.6.1.10]
TELO2 (140335209): telomere length regulation protein [K11137]
AKT1S1 (140340860): proline-rich AKT1 substrate 1 [K16184]
EIF2AK1 (140336126): eukaryotic translation initiation factor 2-alpha kinase 1 [K16194; EC 2.7.11.1]
140321677: eukaryotic translation initiation factor 2-alpha kinase 2 [K16195; EC 2.7.11.1]
EIF2AK2 (140329128): eukaryotic translation initiation factor 2-alpha kinase 2 [K16195; EC 2.7.11.1]
EIF2AK4 (140342373): LOW QUALITY PROTEIN: eIF-2-alpha kinase GCN2 [K16196; EC 2.7.11.1]
140341540: protein phosphatase 1 regulatory subunit 15B [K17558]
GRB10 (140331255): growth factor receptor-bound protein 10 [K20064]
DEPTOR (140330528): DEP domain-containing mTOR-interacting protein [K20402]
140333031: DEP domain-containing mTOR-interacting protein [K20402]
TTI1 (140325744): TELO2-interacting protein 1 [K20403]
FGF21 (140341246): (RefSeq) fibroblast growth factor 21 [K22429]
CHCHD2 (140334016): coiled-coil-helix-coiled-coil-helix domain-containing protein 2 [K22758]
CHCHD10 (140333737): coiled-coil-helix-coiled-coil-helix domain-containing protein 10 [K22759]
OMA1 (140336342): metalloendopeptidase OMA1, mitochondrial [K23010; EC 3.4.24.-]
